Glycolysis / Gluconeogenesis in Clostridium felsineum DSM 794
Subsystem of EMBL GEMs Clostridium felsineum DSM 794, a genome-scale metabolic model of Clostridium felsineum DSM 794. It holds 18 reactions and 28 genes.
The model file names no subsystems; reactions are grouped by the subsystem or pathway that their identifiers have in BiGG, VMH, KEGG or MetaCyc, so a group may be only a fragment of its pathway.

reaction | equation | compartment | EC | gene rule | PMID
ALCD2y: Alcohol dehydrogenase (ethanol, NADP) | Ethanol + Nicotinamide adenine dinucleotide phosphate ⇌ Acetaldehyde + H+ + Nicotinamide adenine dinucleotide phosphate - reduced | cytosol | 1.1.1.1, 1.1.1.184, 1.1.1.2 | WP_077832931.1 | -
ENO: Enolase | D-Glycerate 2-phosphate ⇌ H2O + Phosphoenolpyruvate | cytosol | 4.2.1.11 | WP_077894316.1 | -
PYK: Pyruvate kinase | ADP + H+ + Phosphoenolpyruvate → ATP + Pyruvate | cytosol | 2.7.1.40 | WP_077834341.1 or WP_077892651.1 | -
LDH_L: L-lactate dehydrogenase | L-Lactate + Nicotinamide adenine dinucleotide ⇌ H+ + Nicotinamide adenine dinucleotide - reduced + Pyruvate | cytosol | 1.1.1.27 | WP_077895500.1 | -
PPS: Phosphoenolpyruvate synthase | ATP + H2O + Pyruvate → AMP + 2 H+ + Phosphoenolpyruvate + Phosphate | cytosol | 2.7.9.2 | WP_077894155.1 | -
PGM: Phosphoglycerate mutase | D-Glycerate 2-phosphate ⇌ 3-Phospho-D-glycerate | cytosol | 5.4.2.12 | WP_077832178.1 or WP_077893434.1 or WP_077894315.1 or WP_077894374.1 | -
PGK: Phosphoglycerate kinase | 3-Phospho-D-glycerate + ATP ⇌ 3-Phospho-D-glyceroyl phosphate + ADP | cytosol | 2.7.2.3 | WP_077894313.1 | -
GAPD: Glyceraldehyde-3-phosphate dehydrogenase | Glyceraldehyde 3-phosphate + Nicotinamide adenine dinucleotide + Phosphate ⇌ 3-Phospho-D-glyceroyl phosphate + H+ + Nicotinamide adenine dinucleotide - reduced | cytosol | 1.2.1.59 | WP_077835723.1 | -
FBA: Fructose-bisphosphate aldolase | D-Fructose 1,6-bisphosphate ⇌ Dihydroxyacetone phosphate + Glyceraldehyde 3-phosphate | cytosol | 4.1.2.13 | WP_077893081.1 or WP_077894138.1 | -
TPI: Triose-phosphate isomerase | Dihydroxyacetone phosphate ⇌ Glyceraldehyde 3-phosphate | cytosol | 5.3.1.1 | WP_077894314.1 | -
FBP: Fructose-bisphosphatase | D-Fructose 1,6-bisphosphate + H2O → D-Fructose 6-phosphate + Phosphate | cytosol | 3.1.3.11 | WP_077833378.1 or WP_077851477.1 | -
PFK: Phosphofructokinase | ATP + D-Fructose 6-phosphate → ADP + D-Fructose 1,6-bisphosphate + H+ | cytosol | 2.7.1.11 | WP_077834340.1 | -
PGI: Glucose-6-phosphate isomerase | D-Glucose 6-phosphate ⇌ D-Fructose 6-phosphate | cytosol | 5.3.1.9 | WP_077895279.1 | -
G6PP: Glucose-6-phosphate phosphatase | D-Glucose 6-phosphate + H2O → D-Glucose + Phosphate | cytosol | 3.1.3.9 | WP_077836088.1 | -
HEX1: Hexokinase (D-glucose:ATP) | ATP + D-Glucose → ADP + D-Glucose 6-phosphate + H+ | cytosol | 2.7.1.2 | WP_077835523.1 or WP_077895173.1 | -
GLCP: Glycogen phosphorylase | Glycogen + Phosphate → D-Glucose 1-phosphate | cytosol | - | WP_077892665.1 or WP_077894119.1 | -
GLGC: Glucose-1-phosphate adenylyltransferase | ATP + D-Glucose 1-phosphate + H+ → ADPglucose + Diphosphate | cytosol | 2.7.7.27 | WP_077834071.1 or WP_077892743.1 | -
GLCS1: Glycogen synthase (ADPGlc) | ADPglucose → ADP + Glycogen + H+ | cytosol | 2.4.1.21 | WP_077892404.1 or WP_077892744.1 | -